A KEGG organism pathway
Organism: Nitrosarchaeum sp. AC2 (Prokaryotes > Archaea > Nitrososphaerota > Nitrosarchaeum)
Projected from a reference pathway through KEGG orthologs, so not all of it need apply to this organism.

## Genes
secY (DSQ20_02245): preprotein translocase subunit SecY [K03076]
ftsY (DSQ20_02215): signal recognition particle-docking protein FtsY [K03110]
DSQ20_02955: signal recognition particle protein [K03106; EC 3.6.5.4]
DSQ20_05285: translocase [K03116]
DSQ20_08025: translocase [K03116]
tatC (DSQ20_05280): twin-arginine translocase subunit TatC [K03118]

This pathway is Bacterial secretion system - Nitrosarchaeum sp. AC2.
KEGG pathway nic03070
Class: Environmental Information Processing > Membrane transport

Gram-negative bacteria secrete a wide range of proteins whose functions include biogenesis of organelles, such as pilli and flagella, nutrient acquisition, virulence, and efflux of drugs and other toxins. Six distinct secretion systems have been shown to mediate protein export through the inner and outer membranes of Gram-negative bacteria. These pathways are highly conserved throughout the Gram-negative bacterial species. In Gram-positive bacteria, secreted proteins are commonly translocated across the single membrane by the Sec pathway or the two-arginine (Tat) pathway.
